Organism: Blautia wexlerae. Proteins placed by automatic annotation (unreviewed entries).

Sub-pathway: GDP-L-fucose from GDP-alpha-D-mannose
Step 2 of 2: GDP-L-fucose synthase (EC 1.1.1.271). Genes: fcl_2 (BWLFYP14_03461, A0A564WXH4)
  GDP-beta-L-fucose + NADP(+) = GDP-4-dehydro-alpha-D-rhamnose + NADPH + H(+) [RHEA:18885]

Pathway: GDP-L-fucose biosynthesis via de novo pathway (nucleotide-sugar biosynthesis) in Blautia wexlerae.
